Riboflavin biosynthesis in Sphingorhabdus lacus

Class: Cofactor biosynthesis. Proteins placed by automatic annotation (unreviewed entries).

Sub-pathway: 2-hydroxy-3-oxobutyl phosphate from D-ribulose 5-phosphate
Step 1 of 1: 3,4-dihydroxy-2-butanone-4-phosphate synthase (EC 4.1.99.12). Genes: ribB (EUU25_02745, A0A6I6L249)
  D-ribulose 5-phosphate = (2S)-2-hydroxy-3-oxobutyl phosphate + formate + H(+) [RHEA:18457]

Sub-pathway: 5-amino-6-(D-ribitylamino)uracil from GTP
Step 1 of 4: GTP cyclohydrolase II (EC 3.5.4.25). Genes: ribA (EUU25_12435, A0A6I6L958)
  GTP + 4 H2O = 2,5-diamino-6-hydroxy-4-(5-phosphoribosylamino)-pyrimidine + formate + 2 phosphate + 3 H(+) [RHEA:23704]

Sub-pathway: riboflavin from 2-hydroxy-3-oxobutyl phosphate and 5-amino-6-(D-ribitylamino)uracil
Step 1 of 2: 6,7-dimethyl-8-ribityllumazine synthase (EC 2.5.1.78). Genes: ribH (EUU25_02750, A0A6I6L6M6)
  (2S)-2-hydroxy-3-oxobutyl phosphate + 5-amino-6-(D-ribitylamino)uracil = 6,7-dimethyl-8-(1-D-ribityl)lumazine + phosphate + 2 H2O + H(+) [RHEA:26152]

Not placed at a step:
Other members. Genes: ribD (EUU25_12960, A0A6I6LA59)
